Organism: Saccharum spontaneum
Source: WildsugarcaneCyc enzyme list, placed on PMN pathways by enzyme name (computationally predicted pathway/genome database)

Reaction steps:
1. ammonium + L-glutamate + ATP => H+ + L-glutamine + ADP + phosphate (EC 6.3.1.2)
   enzyme: glutamine synthetase, encoded by SSPON.04G0004050-4D, SSPON.01G0026870-1A, SSPON.01G0007760-3D, SSPON.01G0026870-2D, SSPON.01G0007760-1P, SSPON.01G0007760-2B, SSPON.05G0021990-1B, SSPON.01G0018920-2B, SSPON.05G0021990-2C, SSPON.05G0021990-3D, SSPON.04G0004050-1A, SSPON.01G0007760-1A, SSPON.04G0004050-2B, SSPON.01G0018920-1A, SSPON.04G0004050-3C
2. 2 ATP + L-glutamine + hydrogen carbonate + H2O => L-glutamate + carbamoyl phosphate + 2 ADP + phosphate + 2 H+ (EC 6.3.5.5)
   enzyme: carbamoyl phosphate synthetase, encoded by SSPON.03G0012910-1A, SSPON.03G0012910-2B, SSPON.03G0012910-3C
3. L-ornithine + carbamoyl phosphate <=> H+ + L-citrulline + phosphate (EC 2.1.3.3)
   enzyme: ornithine carbamoyltransferase, encoded by SSPON.04G0005370-4D, SSPON.04G0005370-1A, SSPON.04G0005370-2B, SSPON.04G0005370-3C
   follows step 8
4. L-citrulline [in] => L-citrulline [out]
   enzyme: arginine/citrulline exchanger, encoded by SSPON.03G0037340-1B, SSPON.03G0037340-2C
5. L-citrulline [in] => L-citrulline [out]
   no enzyme is linked to this step in the database
6. H+ + L-citrulline + phosphate => L-ornithine + carbamoyl phosphate (EC 2.1.3.3)
   no enzyme is linked to this step in the database
7. L-ornithine [in] => L-ornithine [out]
   no enzyme is linked to this step in the database
8. L-ornithine [in] => L-ornithine [out]
   enzyme: ornithine/ornithine exchanger, encoded by SSPON.03G0037340-1B, SSPON.03G0037340-2C
9. carbamoyl phosphate + ADP + H2O + H+ <=> ammonium + hydrogen carbonate + ATP (EC 2.7.2.2)
   enzyme: carbamate kinase, encoded by SSPON.03G0012910-1A, SSPON.03G0012910-2B, SSPON.03G0012910-3C
   follows step 6

Genes (24): SSPON.04G0004050-4D, SSPON.01G0026870-1A, SSPON.01G0007760-3D, SSPON.01G0026870-2D, SSPON.01G0007760-1P, SSPON.01G0007760-2B, SSPON.05G0021990-1B, SSPON.01G0018920-2B, SSPON.05G0021990-2C, SSPON.05G0021990-3D, SSPON.04G0004050-1A, SSPON.01G0007760-1A, SSPON.04G0004050-2B, SSPON.01G0018920-1A, SSPON.04G0004050-3C, SSPON.03G0012910-1A, SSPON.03G0012910-2B, SSPON.03G0012910-3C, SSPON.04G0005370-4D, SSPON.04G0005370-1A, SSPON.04G0005370-2B, SSPON.04G0005370-3C, SSPON.03G0037340-1B, SSPON.03G0037340-2C

Pathway name: ornithine-citrulline shuttle

Identifier: PWY-7060
Pathway class: Photosynthesis
Linked pathways: CO2 -> Calvin-Benson-Bassham cycle

Summary (from the reference record of this pathway):
In plants photorespiratory glycine oxidation in leaf mitochondria yields ammonia in large amounts. The excessive amount of cytotoxic ammonia inside mitochondria is refixed into glutamate in the chloroplasts [PMID 19555410] since the critical enzyme glutamate synthase (GOGAT) is exclusively located in the chloroplasts. However our knowledge about how ammonia is shuffled from mitochondria into chloroplasts is incomplete. The original thoughts are that ammonia itself is either actively or passively transported into chloroplasts and it is in the chloroplasts where ammonia is refixed. Two other proposals emerged since the discovery of a mitochondrial localized glutamine synthase which suggested that ammonia is refixed into glutamine within mitochondria [PMID 15273293] and transported, in the form of either glutamine [PMID 16143558] or citrulline [PMID 15273293, 8278506] into chloroplasts thereafter. In the form of citrulline, the ornithine-citrulline shuttle not only transfers ammonia from mitochondria to chloroplasts, it also simultaneously transfers one molecule of CO2 that is released from photorespiration back into chloroplasts for refixation. However, this proposed dual-functional shuttle comes with an energy cost. Comparing to the conventional proposal of direct ammonia transfer, it would consume two additional molecules of ATP. On the other hand, the glutamine-glutamate shuttle although only transfers ammonia would not cost any additional energy [PMID 16143558]. Up to date, there is not enough evidence to distinguish which one(s) of the three scenarios operate in vivo.
